One subsystem of 9749 (GEMsforTrophicLevels), a genome-scale metabolic model of Delphinapterus leucas: 21 reactions and 37 genes.

1. HMR_0001, EC 3.1.1.34, 3.1.1.23
   chylomicron -> chylomicron remnant + 77243 TAG-chylomicron pool  (extracellular)
   Genes: SDC1 or ABHD12 or MGLL or ENSDLEG00000011698 or ABHD6 or GPIHBP1 or LPL
   Evidence: PMID 3942763, 1279089, 5057882, 8728311, 16200213

2. Lipoprotein Lipase, EC 3.1.1.34
   H2O + TAG-chylomicron pool -> 1,2-diacylglycerol-chylomicron pool + fatty acid-chylomicron pool  (extracellular)
   Genes: LPL

3. Triacylglycerol Lipase, EC 3.1.1.3
   1,2-diacylglycerol-chylomicron pool + H2O -> 1-acylglycerol-chylomicron pool + fatty acid-chylomicron pool  (extracellular)
   Genes: DAGLA or LIPE or PNPLA2 or LIPG or CEL or LOC111172637 or PNPLA4 or LOC111172607 or PNLIPRP1 or PNLIP or PNLIPRP3 or LIPC or PNPLA3 or DAGLB

4. HMR_0005, EC 3.1.1.23
   1-acylglycerol-chylomicron pool + H2O -> glycerol + fatty acid-chylomicron pool  (cytosol)
   Genes: ABHD12 or MGLL or ABHD6

5. HMR_0449, EC 1.1.5.3
   FAD + sn-glycerol-3-phosphate -> DHAP + FADH2  (mitochondria)
   Genes: GPD2
   Evidence: PMID 7821823, 8687421, 8163052

6. HMR_0668, EC 3.1.1.3
   1,2-diacylglycerol-LD-PI pool + H2O -> 1-acylglycerol-LD-PI pool + H+ + fatty acid pool  (cytosol)
   Genes: DAGLA or LIPE or PNPLA2 or LIPG or CEL or LOC111172637 or PNPLA4 or LOC111172607 or PNLIPRP1 or PNLIP or PNLIPRP3 or LIPC or PNPLA3 or DAGLB
   Evidence: PMID 11812220, 15224187

7. HMR_0683, EC 3.1.1.23
   1-acylglycerol-LD-PI pool + H2O -> glycerol + H+ + fatty acid pool  (cytosol)
   Genes: ABHD12 or MGLL or ABHD6
   Evidence: PMID 15272052, 8526865, 889853, 9341166

8. HMR_0669, EC 3.1.1.3
   1,2-diacylglycerol-LD-PC pool + H2O -> 1-acylglycerol-LD-PC pool + H+ + fatty acid pool  (cytosol)
   Genes: DAGLA or LIPE or PNPLA2 or LIPG or CEL or LOC111172637 or PNPLA4 or LOC111172607 or PNLIPRP1 or PNLIP or PNLIPRP3 or LIPC or PNPLA3 or DAGLB
   Evidence: PMID 11812220, 15224187

9. HMR_0680, EC 3.1.1.23
   1-acylglycerol-LD-PC pool + H2O -> glycerol + H+ + fatty acid pool  (cytosol)
   Genes: ABHD12 or MGLL or ABHD6
   Evidence: PMID 15272052, 8526865, 889853, 9341166

10. HMR_0670, EC 3.1.1.3
   1,2-diacylglycerol-LD-PE pool + H2O -> 1-acylglycerol-LD-PE pool + H+ + fatty acid pool  (cytosol)
   Genes: DAGLA or LIPE or PNPLA2 or LIPG or CEL or LOC111172637 or PNPLA4 or LOC111172607 or PNLIPRP1 or PNLIP or PNLIPRP3 or LIPC or PNPLA3 or DAGLB
   Evidence: PMID 11812220, 15224187

11. HMR_0681, EC 3.1.1.23
   1-acylglycerol-LD-PE pool + H2O -> glycerol + H+ + fatty acid pool  (cytosol)
   Genes: ABHD12 or MGLL or ABHD6
   Evidence: PMID 15272052, 8526865, 889853, 9341166

12. HMR_0671, EC 3.1.1.3
   1,2-diacylglycerol-LD-PS pool + H2O -> 1-acylglycerol-LD-PS pool + H+ + fatty acid pool  (cytosol)
   Genes: DAGLA or LIPE or PNPLA2 or LIPG or CEL or LOC111172637 or PNPLA4 or LOC111172607 or PNLIPRP1 or PNLIP or PNLIPRP3 or LIPC or PNPLA3 or DAGLB
   Evidence: PMID 11812220, 15224187

13. HMR_0682, EC 3.1.1.23
   1-acylglycerol-LD-PS pool + H2O -> glycerol + H+ + fatty acid pool  (cytosol)
   Genes: ABHD12 or MGLL or ABHD6
   Evidence: PMID 15272052, 8526865, 889853, 9341166

14. Triacylglycerol Lipase, EC 3.1.1.3
   1,2-diacylglycerol-LD-SM pool + H2O -> 1-acylglycerol-LD-SM pool + H+ + fatty acid pool  (cytosol)
   Genes: DAGLA or LIPE or PNPLA2 or LIPG or CEL or LOC111172637 or PNPLA4 or LOC111172607 or PNLIPRP1 or PNLIP or PNLIPRP3 or LIPC or PNPLA3 or DAGLB
   Evidence: PMID 11812220, 15224187

15. HMR_0684, EC 3.1.1.23
   1-acylglycerol-LD-SM pool + H2O -> glycerol + H+ + fatty acid pool  (cytosol)
   Genes: ABHD12 or MGLL or ABHD6
   Evidence: PMID 15272052, 8526865, 889853, 9341166

16. HMR_7588, EC 2.3.1.42
   DHAP + acyl-CoA pool -> acylglycerone-phosphate + CoA  (cytosol)
   Genes: GNPAT

17. HMR_0604, EC 2.7.1.107
   1,2-diacylglycerol-LD-TAG pool + ATP -> ADP + H+ + phosphatidate-LD-TAG pool  (cytosol)
   Genes: DGKA or DGKE or DGKH or DGKD or DGKG or DGKK or DGKQ or DGKZ or DGKB or DGKI or ENSDLEG00000021340

18. HMR_0605, EC 2.3.1.20, 2.3.1.22
   1,2-diacylglycerol-LD-TAG pool + acyl-CoA pool -> CoA + TAG-LD pool  (cytosol)
   Genes: MOGAT2 or DGAT1 or MOGAT1
   Evidence: PMID 9789033

19. HMR_0665, EC 3.1.1.3
   H2O + TAG-LD pool -> 1,2-diacylglycerol-LD-TAG pool + H+ + fatty acid pool  (cytosol)
   Genes: DAGLA or LIPE or PNPLA2 or LIPG or CEL or LOC111172637 or PNPLA4 or LOC111172607 or PNLIPRP1 or PNLIP or PNLIPRP3 or LIPC or PNPLA3 or DAGLB
   Evidence: PMID 11812220, 15224187

20. HMR_0667, EC 3.1.1.3
   1,2-diacylglycerol-LD-TAG pool + H2O -> 1-acylglycerol-LD-TG1 pool + H+ + fatty acid pool  (cytosol)
   Genes: DAGLA or LIPE or PNPLA2 or LIPG or CEL or LOC111172637 or PNPLA4 or LOC111172607 or PNLIPRP1 or PNLIP or PNLIPRP3 or LIPC or PNPLA3 or DAGLB
   Evidence: PMID 11812220, 15224187

21. HMR_0679, EC 3.1.1.23
   1-acylglycerol-LD-TG1 pool + H2O -> glycerol + H+ + fatty acid pool  (cytosol)
   Genes: ABHD12 or MGLL or ABHD6
   Evidence: PMID 15272052, 8526865, 889853, 9341166

Genes: SDC1, ABHD12, MGLL, ENSDLEG00000011698, ABHD6, GPIHBP1, LPL, DAGLA, LIPE, PNPLA2, LIPG, CEL, LOC111172637, PNPLA4, LOC111172607, PNLIPRP1, PNLIP, PNLIPRP3, LIPC, PNPLA3, DAGLB, GPD2, DGKA, DGKE, DGKH, DGKD, DGKG, DGKK, DGKQ, DGKZ, DGKB, DGKI, ENSDLEG00000021340, MOGAT2, DGAT1, MOGAT1, GNPAT

Subsystem: Acylglycerides metabolism